Organism: Pseudomonas palleroniana. Proteins placed by automatic annotation (unreviewed entries).

Member: cytochrome-c oxidase (EC 7.1.1.9). Genes: ctaD (C9383_09820, A0A1H5KJ10), ccoN (C9383_27460, A0A1H5MWW9), ccoN (C9383_27480, A0A1H5MYU5)
  4 Fe(II)-[cytochrome c] + O2 + 8 H(+)(in) = 4 Fe(III)-[cytochrome c] + 2 H2O + 4 H(+)(out) [RHEA:11436]
Other members. Genes: ccoP (C9383_27465, A0A1H5MWY0), ccoP (C9383_27445, A0A1H5MYK0)

Pathway: oxidative phosphorylation (energy metabolism) in Pseudomonas palleroniana.
